GMP biosynthesis via salvage pathway in Enterococcus hirae ATCC 9790

Class: Purine metabolism. Proteins placed by automatic annotation (unreviewed entries).

Sub-pathway: GMP from guanine
Step 1 of 1: hypoxanthine phosphoribosyltransferase (EC 2.4.2.8). Genes: EHR_05800 (I6S0H1)
  GMP + diphosphate = guanine + 5-phospho-alpha-D-ribose 1-diphosphate [RHEA:25424]
  IMP + diphosphate = hypoxanthine + 5-phospho-alpha-D-ribose 1-diphosphate [RHEA:17973]
